Organism: Salaquimonas pukyongi RR3-28, genome GCF_001953055.1 (Alphaproteobacteria); 4 of 11 orthologous groups of one pathway present.

- ThiD, Hydroxymethylpyrimidine/phosphomethylpyrimidine kinase (COG0351; EC 2.7.1.49;EC 2.7.4.7): BVL55_RS04235 (WP_075995870.1, 275 aa)
  4-amino-5-hydroxymethyl-2-methylpyrimidine + ATP = 4-amino-2-methyl-5-(phosphooxymethyl)pyrimidine + ADP + H(+); 4-amino-2-methyl-5-(phosphooxymethyl)pyrimidine + ATP = 4-amino-2-methyl-5-(diphosphooxymethyl)pyrimidine + ADP
- ThiE, Thiamine monophosphate synthase (COG0352; EC 2.5.1.3): BVL55_RS04230 (WP_075995869.1, 221 aa), BVL55_RS13170 (WP_244530509.1, 223 aa)
  (1) 2-[(2R,5Z)-2-carboxy-4-methylthiazol-5(2H)-ylidene]ethyl phosphate + 4-amino-2-methyl-5-(diphosphooxymethyl)pyrimidine + 2 H(+) = thiamine phosphate + CO2 + diphosphate. (2) 2-(2-carboxy-4-methylthiazol-5-yl)ethyl phosphate + 4-amino-2-methyl-5-(diphosphooxymethyl)pyrimidine + 2 H(+) = thiamine phosphate + CO2 + diphosphate. (3) 4-methyl-5-(2-phosphooxyethyl)-thiazole + 4-amino-2-methyl-5-(diphosphooxymethyl)pyrimidine + H(+) = thiamine phosphate + diphosphate
- ThiL, Thiamine monophosphate kinase (COG0611; EC 2.7.4.16): BVL55_RS05635 (WP_162841457.1, 330 aa)
  thiamine phosphate + ATP = thiamine diphosphate + ADP
- ThiM, Hydroxyethylthiazole kinase (COG2145; EC 2.7.1.50): BVL55_RS04225 (WP_075995868.1, 255 aa)
  5-(2-hydroxyethyl)-4-methylthiazole + ATP = 4-methyl-5-(2-phosphooxyethyl)-thiazole + ADP + H(+)
Not found in this genome: ThiC (COG0422), ThiS (COG2104), ThiI (COG0301), ThiG (COG2022), ThiH (COG1060), ThiN (COG1564), ThiR (COG1992)

Pathway or system: Thiamine biosynthesis.
